Peptidoglycan recycling in Amycolatopsis sacchari

Class: Cell wall biogenesis. Proteins placed by automatic annotation (unreviewed entries).

Member: anhydro-N-acetylmuramic acid kinase (EC 2.7.1.170). Genes: anmK (SAMN05421835_14132, A0A1I4D6T7)
  1,6-anhydro-N-acetyl-beta-muramate + ATP + H2O = N-acetyl-D-muramate 6-phosphate + ADP + H(+) [RHEA:24952]
